XMP biosynthesis via de novo pathway in Mesobacillus selenatarsenatis SF-1

Class: Purine metabolism. Proteins placed by automatic annotation (unreviewed entries).

Sub-pathway: XMP from IMP
Step 1 of 1: IMP dehydrogenase (EC 1.1.1.205). Genes: guaB (SAMD00020551_4196, A0A0A8X9T4)
  IMP + NAD(+) + H2O = XMP + NADH + H(+) [RHEA:11708]
